Organism: Physcomitrium patens
Source: MapMan bin assignment (MapMan store resource 542)

Genes assigned to this bin (1):
- pp3c12_26130v3.1

MapMan bin: RNA biosynthesis > RNA polymerase II-dependent transcription > transcription initiation > TFIIe basal transcription factor heterodimer > subunit beta
Identifier: 15.3.3.3.2
Parent bin: RNA biosynthesis > RNA polymerase II-dependent transcription > transcription initiation > TFIIe basal transcription factor heterodimer
